Streptomycin biosynthesis - Methylobacter sp. S3L5C
KEGG pathway mesl00521
Organism: Methylobacter sp. S3L5C (Prokaryotes > Bacteria > other Gammaproteobacteria > Methylobacter)
Derived from the reference map by orthology, which does not show that the pathway is active here.
Class: Metabolism > Biosynthesis of other secondary metabolites

Streptomycin is an aminocyclitol-aminoglycoside antibiotic produced by Streptomyces griseus. Streptomycin consists of aminocyclitol (streptidine), 6-deoxyhexose (streptose), and N-methyl-L-glucosamine moieties, which are formed by independent biosynthetic pathways. All of the moieties are derived from D-glucose. The streptidine moiety is synthesized via myo-inositol, which is then oxidized at C-1 and transaminated to give scyllo-inosamine. After phosphorylation, the compound is transamidinated by arginine. The same procedure is repeated at the C-3 position. The streptose moiety is made from D-glucose via a dTDP-glucose pathway. The exact biosynthetic route for the N-methyl-L-glucosamine moiety is unknown, though the biosynthetic gene cluster have been proposed.

## dTDP-L-Rha biosynthesis, Glc-1P => dTDP-L-Rha (module M00793, complete in this genome)
Step 1: D-Glucose 1-phosphate => dTDP-glucose. dTTP + D-Glucose 1-phosphate <=> Diphosphate + dTDP-glucose (R02328, EC 2.7.7.24). Catalysed by glucose-1-phosphate thymidylyltransferase: rfbA (KKZ03_19090), rfbA (KKZ03_07845).
Step 2: dTDP-glucose => dTDP-4-oxo-6-deoxy-D-glucose. dTDP-glucose <=> dTDP-4-oxo-6-deoxy-D-glucose + H2O (R06513, EC 4.2.1.46). Catalysed by dTDP-glucose 4,6-dehydratase: rfbB (KKZ03_19105), rfbB (KKZ03_07830).
Step 3: dTDP-4-oxo-6-deoxy-D-glucose <=> dTDP-4-dehydro-beta-L-rhamnose (R06514, EC 5.1.3.13). Catalysed by dTDP-4-dehydrorhamnose 3,5-epimerase: rfbC (KKZ03_19095), rfbC (KKZ03_07840).
Step 4: dTDP-4-dehydro-beta-L-rhamnose => dTDP-L-rhamnose. dTDP-L-rhamnose + NADP+ <=> dTDP-4-dehydro-beta-L-rhamnose + NADPH + H+ (R02777, EC 1.1.1.133). Catalysed by dTDP-4-dehydrorhamnose reductase: rfbD (KKZ03_19100), rfbD (KKZ03_07835).

## Further reactions
  D-Glucose 1-phosphate <=> D-Glucose 6-phosphate (R08639, EC 5.4.2.2). Catalysed by phosphoglucomutase: KKZ03_02535.
  1D-myo-Inositol 3-phosphate => myo-Inositol. 1D-myo-Inositol 3-phosphate + H2O <=> myo-Inositol + Orthophosphate (R01187, EC 3.1.3.25). Catalysed by myo-inositol-1(or 4)-monophosphatase: KKZ03_21270, suhB (KKZ03_01265).
  D-Glucose => D-Glucose 6-phosphate. ATP + D-Glucose <=> ADP + D-Glucose 6-phosphate (R00299, EC 2.7.1.2). Catalysed by glucokinase: glk (KKZ03_15975).

## Modules complete in this genome
  dTDP-L-Rha biosynthesis, Glc-1P => dTDP-L-Rha (M00793)
